Organism: Epilithonimonas bovis DSM 19482. Proteins placed by automatic annotation (unreviewed entries).

Sub-pathway: glutaryl-CoA from L-lysine
Step 6 of 6: dihydrolipoyllysine-residue succinyltransferase (EC 2.3.1.61). Genes: SAMN05660493_02963 (A0A1U7PXD9)
  N(6)-[(R)-dihydrolipoyl]-L-lysyl-[protein] + succinyl-CoA = N(6)-[(R)-S(8)-succinyldihydrolipoyl]-L-lysyl-[protein] + CoA [RHEA:15213]

Pathway: L-lysine degradation via saccharopine pathway (amino-acid degradation) in Epilithonimonas bovis DSM 19482.
